Organism: Lactuca sativa
Source: MapMan bin assignment (PLAZA 5.0)

Genes assigned to this bin (2):
- Lsat_1_v5_gn_4_36221
- Lsat_1_v5_gn_3_137060

MapMan bin: Solute transport > channels > chloride anion channel (VCCN)
Identifier: 24.3.8
Parent bin: Solute transport > channels
